Purine nucleotide biosynthesis in Vibrio brasiliensis LMG 20546

Class: Purine metabolism. Proteins placed by automatic annotation (unreviewed entries).

Other members. Genes: purR (VIBR0546_10689, E8LYN4)
